MapMan bin: RNA biosynthesis > RNA polymerase II-dependent transcription > transcription elongation > ELONGATOR transcription elongation complex > component ELP3
Species: Pisum sativum
Database: MapMan bin assignment (PLAZA 5.0)
Identifier: 15.3.5.2.3
Parent bin: RNA biosynthesis > RNA polymerase II-dependent transcription > transcription elongation > ELONGATOR transcription elongation complex

Genes assigned to this bin (1):
- Psat6g217640
